Glycerophospholipid metabolism in Phreatobacter stygius

Class: Membrane lipid metabolism. Proteins placed by automatic annotation (unreviewed entries).

Member: glycerol-3-phosphate dehydrogenase [NAD(P)(+)] (EC 1.1.1.94); glycerol-3-phosphate dehydrogenase (NAD(+)) (EC 1.1.1.8). Genes: gpsA (E8M01_12170, A0A4D7B051)
  sn-glycerol 3-phosphate + NAD(+) = dihydroxyacetone phosphate + NADH + H(+) [RHEA:11092]
  sn-glycerol 3-phosphate + NADP(+) = dihydroxyacetone phosphate + NADPH + H(+) [RHEA:11096]
